Phospholipid metabolism in Candidatus Kinetoplastidibacterium blastocrithidiae TCC012E

Class: Lipid metabolism. Proteins placed by automatic annotation (unreviewed entries).

Member: acyl phosphate:glycerol-3-phosphate acyltransferase (EC 2.3.1.275). Genes: plsY (BCUE_0498, M1M067)
  an acyl phosphate + sn-glycerol 3-phosphate = a 1-acyl-sn-glycero-3-phosphate + phosphate [RHEA:34075]
Member: phosphate acyltransferase (EC 2.3.1.274). Genes: plsX (BCUE_0733, M1LWI5)
  a fatty acyl-[ACP] + phosphate = an acyl phosphate + holo-[ACP] [RHEA:42292]
